Aromatic Compounds Degradation, B Ketoadipate pathway in Cupriavidus pauculus KF709
Subsystem of EMBL GEMs Cupriavidus pauculus KF709, a genome-scale metabolic model of Cupriavidus pauculus KF709. It holds 11 reactions and 14 genes.
The model file names no subsystems; reactions are grouped by the subsystem or pathway that their identifiers have in BiGG, VMH, KEGG or MetaCyc, so a group may be only a fragment of its pathway.

reaction | equation | compartment | EC | gene rule | PMID
4HBHYOX: 4 hydroxybenzoate NADPHoxygen oxidoreductase  3 hydroxylating | 4-Hydroxybenzoate + H+ + NADPH + O2 → H2O + NADP+ + 3,4-Dihydroxybenzoate | cytosol | 1.14.13.33 | WP_061957278.1 | -
PCADYOX: Protocatechuate 3 4 dioxygenase | O2 + 3,4-Dihydroxybenzoate → 2 H+ + Cis,cis-Butadiene-1,2,4-tricarboxylate | cytosol | 1.13.11.3 | - | -
MUCCY_kt: MUCCY kt | H+ + Cis,cis-Butadiene-1,2,4-tricarboxylate → 4-Carboxymuconolactone | cytosol | 5.5.1.2 | WP_084004017.1 | -
BZ12DOX: Benzoate 1,2-dioxygenase | H+ + NADH + O2 + Benzoate → NAD+ + Cis-1,2-Dihydroxycyclohexa-3,5-diene-1-carboxylate | cytosol | 1.14.12.10 | (WP_061954217.1 and WP_061954219.1) or (WP_061954217.1 and WP_061954219.1 and WP_061954221.1) | -
BZDIOLDH: 1,2-dihydrodihydroxybenzoate dehydrogenase | NAD+ + Cis-1,2-Dihydroxycyclohexa-3,5-diene-1-carboxylate → CO2 + NADH + Catechol | cytosol | 1.3.1.25 | WP_061954215.1 | -
CATDOX: Catechol 1,2-dioxygenase; | O2 + Catechol → 2 H+ + Cis,cis-Muconate | cytosol | 1.13.11.1 | WP_061954223.1 | -
MUCCYCI: Muconate cycloisomerase | H+ + Cis,cis-Muconate ⇌ Mucolactone | cytosol | 5.5.1.1 | WP_061957048.1 | -
MUCLI: Mucolactone isomerase | Mucolactone ⇌ 5-Oxo-4,5-dihydrofuran-2-acetate | cytosol | 5.3.3.4 | catC | -
OXOAEL: 3-oxoadipate enol-lactone hydrolase | H2O + 5-Oxo-4,5-dihydrofuran-2-acetate → H+ + 3-Oxoadipate | cytosol | 3.1.1.24 | WP_061954034.1 | -
3OADPCOAT: 3-oxoadipate CoA-transferase | Succinyl-CoA + 3-Oxoadipate → 3-Oxoadipyl-CoA + Succinate | cytosol | 2.8.3.6 | WP_061959787.1 and K8O84_RS23955 | -
VNTDM: Vanillateoxygen oxidoreductase  demethylating | H+ + NADH + O2 + Vanillate → Formaldehyde + H2O + NAD+ + 3,4-Dihydroxybenzoate | cytosol | 1.14.13.82 | WP_061958863.1 and WP_061958870.1 | -